Pathway: Ribosome - Xanthomonas medicagonis
KEGG pathway xmd03010
Organism: Xanthomonas medicagonis (Prokaryotes > Bacteria > other Gammaproteobacteria > Xanthomonas)
Genes are placed on KEGG's reference pathway by orthology. The organism may not use every step.
Only part of this genome's gene assignments is listed here.
Class: Genetic Information Processing > Translation

## Genes
* rplA (AB3X07_17935): large subunit ribosomal protein L1 [K02863]
* rplJ (AB3X07_17930): large subunit ribosomal protein L10 [K02864]
* rplK (AB3X07_17940): large subunit ribosomal protein L11 [K02867]
* rplM (AB3X07_20765): 50S ribosomal protein L13 [K02871]
* rplN (AB3X07_17835): large subunit ribosomal protein L14 [K02874]
* rplO (AB3X07_17790): large subunit ribosomal protein L15 [K02876]
* rplP (AB3X07_17850): large subunit ribosomal protein L16 [K02878]
* rplQ (AB3X07_17760): large subunit ribosomal protein L17 [K02879]
* rplR (AB3X07_17805): large subunit ribosomal protein L18 [K02881]
* rplT (AB3X07_14310): large subunit ribosomal protein L20 [K02887]
* rplU (AB3X07_16310): large subunit ribosomal protein L21 [K02888]
* rplV (AB3X07_17860): large subunit ribosomal protein L22 [K02890]
* rplW (AB3X07_17875): large subunit ribosomal protein L23 [K02892]
* rplX (AB3X07_17830): large subunit ribosomal protein L24 [K02895]
* rpmA (AB3X07_16305): large subunit ribosomal protein L27 [K02899]
* rpmB (AB3X07_22275): large subunit ribosomal protein L28 [K02902]
* rpmC (AB3X07_17845): large subunit ribosomal protein L29 [K02904]
* rplC (AB3X07_17885): large subunit ribosomal protein L3 [K02906]
* rpmD (AB3X07_17795): large subunit ribosomal protein L30 [K02907]
* rpmF (AB3X07_17040): large subunit ribosomal protein L32 [K02911]
* rpmG (AB3X07_22270): large subunit ribosomal protein L33 [K02913]
* rpmH (AB3X07_22930): large subunit ribosomal protein L34 [K02914]
* rpmI (AB3X07_14315): large subunit ribosomal protein L35 [K02916]
* ykgO (AB3X07_10025): large subunit ribosomal protein L36 [K02919]
* rplE (AB3X07_17825): large subunit ribosomal protein L5 [K02931]
* rplL (AB3X07_17925): large subunit ribosomal protein L7/L12 [K02935]
* rplI (AB3X07_09690): large subunit ribosomal protein L9 [K02939]
* rpsA (AB3X07_10035): small subunit ribosomal protein S1 [K02945]
* rpsK (AB3X07_17775): small subunit ribosomal protein S11 [K02948]
* rpsL (AB3X07_17910): small subunit ribosomal protein S12 [K02950]
* rpsM (AB3X07_17780): small subunit ribosomal protein S13 [K02952]
* rpsN (AB3X07_17820): small subunit ribosomal protein S14 [K02954]
* rpsO (AB3X07_14845): small subunit ribosomal protein S15 [K02956]
* rpsP (AB3X07_16000): small subunit ribosomal protein S16 [K02959]
* rpsQ (AB3X07_17840): small subunit ribosomal protein S17 [K02961]
* rpsR (AB3X07_09685): small subunit ribosomal protein S18 [K02963]
* rpsS (AB3X07_17865): small subunit ribosomal protein S19 [K02965]
* rpsB (AB3X07_08565): small subunit ribosomal protein S2 [K02967]
* rpsT (AB3X07_16295): 30S ribosomal protein S20 [K02968]
* rpsU (AB3X07_02885): small subunit ribosomal protein S21 [K02970]
* rpsC (AB3X07_17855): small subunit ribosomal protein S3 [K02982]
* rpsD (AB3X07_17770): small subunit ribosomal protein S4 [K02986]
* rpsE (AB3X07_17800): small subunit ribosomal protein S5 [K02988]
* rpsF (AB3X07_09680): small subunit ribosomal protein S6 [K02990]
* rpsG (AB3X07_17905): small subunit ribosomal protein S7 [K02992]
* rpsH (AB3X07_17815): small subunit ribosomal protein S8 [K02994]
* rpsI (AB3X07_20760): small subunit ribosomal protein S9 [K02996]
